MapMan bin: Lipid metabolism > glycerolipid metabolism > triacylglycerol biosynthesis > phospholipid:diacylglycerol acyltransferase activities > phospholipid:diacylglycerol acyltransferase (PDAT)
Species: Solanum lycopersicum
Database: MapMan bin assignment (MapMan store resource 539)
Identifier: 5.2.3.2.1
Parent bin: Lipid metabolism > glycerolipid metabolism > triacylglycerol biosynthesis > phospholipid:diacylglycerol acyltransferase activities

Genes assigned to this bin (5):
Solyc11g066710, LOC101263223, LOC101261928, Solyc07g041210, LOC101259322
